5-methoxycarbonylmethyl-2-thiouridine-tRNA biosynthesis in Schizophyllum amplum

Class: tRNA modification. Proteins placed by automatic annotation (unreviewed entries).

Member: tRNA carboxymethyluridine synthase (EC 2.3.1.311). Genes: BD626DRAFT_462641 (A0A550C328)
  uridine(34) in tRNA + acetyl-CoA + S-adenosyl-L-methionine + H2O = 5-(carboxymethyl)uridine(34) in tRNA + 5'-deoxyadenosine + L-methionine + CoA + 2 H(+) [RHEA:61020]
Other members. Genes: BD626DRAFT_78444 (A0A550C9J4), NCS2 (BD626DRAFT_489682, A0A550CIR9), BD626DRAFT_486927 (A0A550CN21), URM1 (BD626DRAFT_165534, A0A550CPY3), BD626DRAFT_110489 (A0A550CTE6), NCS6 (BD626DRAFT_393763, A0A550CUZ2), BD626DRAFT_553558 (A0A550CVH6), BD626DRAFT_562742 (A0A550CVU7)
